7,8-dihydroneopterin triphosphate biosynthesis in Ditibartonella choladocola

Class: Cofactor biosynthesis. Proteins placed by automatic annotation (unreviewed entries).

Sub-pathway: 7,8-dihydroneopterin triphosphate from GTP
Step 1 of 1: GTP cyclohydrolase I (EC 3.5.4.16). Genes: folE (BBC0122_012210, A0A1U9MHF1)
  GTP + H2O = 7,8-dihydroneopterin 3'-triphosphate + formate + H(+) [RHEA:17473]
